Organism: Williamsoniiplasma luminosum PIMN-1, genome GCF_002803985.1 (Mycoplasmota); 4 of 7 orthologous groups of one pathway present.

- PncA, Ureidoacrylate amidohydrolase (COG1335; EC 3.5.1.110): ELUMI_RS01260 (WP_198514028.1, 165 aa)
- RidA, Enamine deaminase RidA (COG0251; EC 3.5.99.10): ELUMI_RS01990 (WP_025734135.1, 124 aa)
- NfnB, Malonic semialdehyde reductase (COG0778; EC 1.1.1.298): ELUMI_RS02395 (WP_025734344.1, 218 aa), ELUMI_RS02400 (WP_025734343.1, 224 aa), ELUMI_RS02410 (WP_157843906.1, 216 aa)
- YdfG, 3-hydroxy acid dehydrogenase (COG4221; 1.1.1.298;EC 1.1.1.381): ELUMI_RS02980 (WP_025734247.1, 242 aa)
Not found in this genome: SsuD (COG2141), RutF (COG1853), UraA (COG2233)

Pathway or system: Pyrimidine degradation.
